EMBL GEMs Hyphomonas oceanitis SCH89: Carbohydrates and related molecules
Organism: Hyphomonas oceanitis SCH89
5 reactions and 4 genes.
The model file names no subsystems; reactions are grouped by the subsystem or pathway that their identifiers have in BiGG, VMH, KEGG or MetaCyc, so a group may be only a fragment of its pathway.

1. Aldehyde dehydrogenase  propanal  NAD
   H2O + NAD+ + Propanal → 2 H+ + NADH + Propionate (n-C3:0)  (cytosol)
   Genes: WP_035540725.1

2. FORAMD, EC 3.5.1.49
   H2O + Formamide → Formate + Ammonium  (cytosol)
   Genes: WP_035537363.1

3. Inositol catabolic reactions  lumped
   ATP + 2-Inosose → ADP + Dihydroxyacetone phosphate + 2 H+ + Malonate semialdehyde  (cytosol)

4. Alpha N arabinofuranosidase
   3 H2O + Alpha L Arabinan → 3 L-Arabinose  (extracellular space)
   Genes: WP_035541406.1

5. Maltodextrin glucosidase  dextrin
   2 H2O + Dextrin → 2 D-Glucose  (cytosol)
   Genes: WP_035539929.1

Genes: WP_035540725.1, WP_035537363.1, WP_035541406.1, WP_035539929.1